Organism: Streptomyces paludis. Proteins placed by automatic annotation (unreviewed entries).

Member: valine dehydrogenase (NAD(+)) (EC 1.4.1.23). Genes: DVK44_14735 (A0A345HPX8)
  L-valine + NAD(+) + H2O = 3-methyl-2-oxobutanoate + NH4(+) + NADH + H(+) [RHEA:30763]

Pathway: L-valine degradation (amino-acid degradation) in Streptomyces paludis.
